Organism: Humulus lupulus var. lupulus

Inferred computationally, by protein orthology, from the curated rice pathway; names of forms and residue numbers follow that pathway's proteins.

Steps (the source gives no order):

(1) Conversion of L-Cys to L-Ala
Equation: a protein L-cysteine + L-Cys => L-Ala + a protein-S-sulfanylcysteine
Compartment: mitochondrial matrix
Enzyme or catalyst: Homologues of Cysteine desulfurase, cysteine desulfurase activity (EC 2.8.1.7)
Where:
  L-Cys = L-cysteine zwitterion
  L-Ala = L-alanine zwitterion
  Homologues of Cysteine desulfurase = any of HUMLU_pri_000168F.g1.t1, HUMLU_pri_001328F.g20.t1

(2) Conversion of L-Cys to sulfide
Equation: H2O + L-Cys => NH3 + S(2-) + PYR
Compartment: peroxisomal matrix
Enzyme or catalyst: Homologues of L-cysteine desulfhydrase 2, L-cysteine desulfhydrase activity (EC 4.4.1.1)
Where:
  S(2-) = sulfide(2-)
  PYR = pyruvate
  Homologues of L-cysteine desulfhydrase 2 = any of HUMLU_pri_004053F.g10.t1, HUMLU_pri_007512F.g1.t1

(3) Conversion of L-Cys to sulfide
Equation: H2O + L-Cys => NH3 + PYR + S(2-)
Compartment: cytosol
Enzyme or catalyst: Homologues of L-cysteine desulfhydrase 1, L-cysteine desulfhydrase activity (EC 4.4.1.1)
Where:
  Homologues of L-cysteine desulfhydrase 1 = any of HUMLU_pri_004053F.g10.t1, HUMLU_pri_007512F.g1.t1

(4) Conversion of 3-mercaptopyruvate to pyruvate
Equation: 3MPYR + HCN => HSCN + PYR
Compartment: mitochondrial matrix
Enzyme or catalyst: HUMLU_pri_000661F.g36.t3 [cytosol], 3-mercaptopyruvate sulfurtransferase activity (EC 2.8.1.2)
Where:
  3MPYR = 3-mercaptopyruvate
  HCN = hydrogen cyanide
  HSCN = thiocyanate

Genes (5): HUMLU_pri_000168F.g1.t1, HUMLU_pri_000661F.g36.t3, HUMLU_pri_001328F.g20.t1, HUMLU_pri_004053F.g10.t1, HUMLU_pri_007512F.g1.t1

These steps make up the pathway: Cysteine degradation
Plant Reactome R-HLP-1119612; GO: L-cysteine catabolic process (GO:0019448)

Part of: Amino acid catabolism